A KEGG organism pathway
Organism: Bos indicus (zebu cattle) (Eukaryotes > Animals > Mammals > Artiodactyla)
Projected from a reference pathway through KEGG orthologs, so not all of it need apply to this organism.

## Interactions and regulation (reference wiring, genes placed by orthology)
- L-Glutamate activates GRM1 and GRIA1/GRIA2/GRIA3.
- GRM1 activates GNAQ.
- GNAQ activates PLCB3 group (PLCB3, PLCB1, PLCB4, PLCB2).
- PLCB3 group activates Diacylglycerol and D-myo-Inositol 1,4,5-trisphosphate.
- D-myo-Inositol 1,4,5-trisphosphate activates ITPR1/ITPR2/ITPR3.
- Diacylglycerol activates PRKCA/PRKCB/PRKCG.
- PRKCA/PRKCB/PRKCG has lost its interaction with TRPC3.
- ATXN2 group (ATXN2, ATXN2L, ATXN3, 109564451 [ATXN3]) activates ITPR1/ITPR2/ITPR3.
- PDYN activates GRIN2A group (GRIN2A, GRIN2B, GRIN2C, GRIN2D, GRIN3A, GRIN3B).
- OMA1 activates OPA1.
- PRKCA/PRKCB/PRKCG inhibits TRPC3.
- SPTBN2 inhibits GRM1.
- ATXN3/109564451 [ATXN3] indirectly inhibits the complex of PSMA6 group (PSMA6, PSMA2, PSMA4, PSMA7, PSMA8, PSMA5, PSMA1, PSMA3, PSMB6, PSMB7, PSMB3, PSMB2, PSMB5, PSMB4) + PSMC1 group (PSMC1, PSMC4, PSMC6, PSMC3, PSMC5, PSMD2, PSMD1, PSMD3, PSMD9, PSMD12, PSMD11, PSMD6, PSMD7, PSMD4, PSMD14, PSMD8, ADRM1, SEM1, 109571712 [PSMD8]).
- The complex of ERN1 + TRAF2 activates MAP3K5.
- MAP3K5 activates MAPK9/MAPK10/MAPK8.
- ATXN1L/ATXN1 inhibits KAT5.
- The complex of KAT5 + RORA has lost its interaction with ITPR1, ATP2A3/ATP2A1/ATP2A2, TRPC3 and GRM1.
- AMBRA1 activates BECN2/BECN1 by phosphorylation.
- ATXN3/109564451 [ATXN3] has lost its interaction with BECN2/BECN1.
- PUM1/PUM2 has lost its interaction with ATXN1L/ATXN1.
- MTOR inhibits ULK1/ULK2 by phosphorylation.
- PIK3C3 activates 1-Phosphatidyl-1D-myo-inositol 3-phosphate.
- 1-Phosphatidyl-1D-myo-inositol 3-phosphate activates WIPI1/WIPI2.
- ATG2A/ATG2B binds WIPI1/WIPI2.
- TBPL2/TBPL1/TBP has lost its interaction with XBP1 and MYOD1.
- TBPL2/TBPL1/TBP inhibits RBPJL/RBPJ, SP1, GTF2B/109556819 [TFIIB] and NFYA.
- RELN/109557883 [RELN] activates VLDLR.
- VLDLR binds DAB1.
- DAB1 activates PIK3CB group (PIK3CB, PIK3CD, PIK3CA, PIK3R1, PIK3R2, PIK3R3).
- PIK3CB group activates AKT2/AKT3.

## Genes
- TRPC3 (109571537): short transient receptor potential channel 3 [K04966]
- GRM1 (109563668): metabotropic glutamate receptor 1 isoform X1 [K04603]
- GNAQ (109562978): guanine nucleotide-binding protein G(q) subunit alpha [K04634]
- PLCB3 (109554384): 1-phosphatidylinositol 4,5-bisphosphate phosphodiesterase beta-3 [K05858; EC 3.1.4.11]
- PLCB1 (109567852): 1-phosphatidylinositol 4,5-bisphosphate phosphodiesterase beta-1 isoform X1 [K05858; EC 3.1.4.11]
- PLCB4 (109567854): 1-phosphatidylinositol 4,5-bisphosphate phosphodiesterase beta-4 isoform X1 [K05858; EC 3.1.4.11]
- PLCB2 (109564927): LOW QUALITY PROTEIN: 1-phosphatidylinositol 4,5-bisphosphate phosphodiesterase beta-2 [K05858; EC 3.1.4.11]
- PRKCA (109573366): protein kinase C alpha type [K02677; EC 2.7.11.13]
- PRKCB (109578560): protein kinase C beta type isoform X1 [K19662; EC 2.7.11.13]
- PRKCG (109572998): protein kinase C gamma type [K19663; EC 2.7.11.13]
- GRIA1 (109562229): LOW QUALITY PROTEIN: glutamate receptor 1 [K05197]
- GRIA2 (109571560): glutamate receptor 2 isoform X1 [K05198]
- GRIA3 (109555352): glutamate receptor 3 isoform X1 [K05199]
- CACNA1A (109560900): LOW QUALITY PROTEIN: voltage-dependent P/Q-type calcium channel subunit alpha-1A [K04344]
- ITPR1 (109576135): LOW QUALITY PROTEIN: inositol 1,4,5-trisphosphate receptor type 1 [K04958]
- ITPR2 (109558547): inositol 1,4,5-trisphosphate receptor type 2 [K04959]
- ITPR3 (109576552): inositol 1,4,5-trisphosphate receptor type 3 [K04960]
- ATXN2 (109571089): ataxin-2 isoform X1 [K23625]
- ATXN2L (109578539): ataxin-2-like protein isoform X1 [K23625]
- ATXN3 (109575573): ataxin-3 isoform X1 [K11863; EC 3.4.22.-]
- 109564451: LOW QUALITY PROTEIN: ataxin-3-like [K11863; EC 3.4.22.-]
- PDYN (109567222): proenkephalin-B [K15840]
- GRIN2A (109578088): glutamate receptor ionotropic, NMDA 2A [K05209]
- GRIN2B (109559635): glutamate receptor ionotropic, NMDA 2B [K05210]
- GRIN2C (109573357): glutamate receptor ionotropic, NMDA 2C [K05211]
- GRIN2D (109571774): glutamate receptor ionotropic, NMDA 2D [K05212]
- GRIN3A (109563305): LOW QUALITY PROTEIN: glutamate receptor ionotropic, NMDA 3A [K05213]
- GRIN3B (109561061): glutamate receptor ionotropic, NMDA 3B [K05214]
- MCU (109553778): calcium uniporter protein, mitochondrial [K20858]
- VDAC1 (109562011): voltage-dependent anion-selective channel protein 1 [K05862]
- VDAC2 (109553821): voltage-dependent anion-selective channel protein 2 [K15040]
- VDAC3 (109553397): voltage-dependent anion-selective channel protein 3 [K15041]
- 109561148: solute carrier family 25 (mitochondrial adenine nucleotide translocator), member 4/5/6/31 [K05863]
- SLC25A31 (109571027): ADP/ATP translocase 4 isoform X1 [K05863]
- SLC25A4 (109553455): ADP/ATP translocase 1 [K05863]
- PPIF (109553895): peptidyl-prolyl cis-trans isomerase F, mitochondrial [K09565; EC 5.2.1.8]
- 109566483: cytochrome c [K08738]
- 109566484: cytochrome c [K08738]
- CYCS (109557512): cytochrome c [K08738]
- 109577690: LOW QUALITY PROTEIN: AFG3-like protein 1 [K08956; EC 3.4.24.-]
- AFG3L2 (109577866): AFG3-like protein 2 isoform X1 [K08956; EC 3.4.24.-]
- 109572547: AFG3-like protein 1 isoform X1 [K08956; EC 3.4.24.-]
- OMA1 (109556239): metalloendopeptidase OMA1, mitochondrial [K23010; EC 3.4.24.-]
- OPA1 (109556518): dynamin-like 120 kDa protein, mitochondrial isoform X1 [K17079; EC 3.6.5.5]
- FGF14 (109567097): fibroblast growth factor 14 [K23920]
- SPTBN2 (109554137): LOW QUALITY PROTEIN: spectrin beta chain, non-erythrocytic 2 [K23932]
- PSMA6 (109575570): proteasome subunit alpha type-6 [K02730; EC 3.4.25.1]
- PSMA2 (109557554): proteasome subunit alpha type-2 [K02726; EC 3.4.25.1]
- PSMA4 (109575571): proteasome subunit alpha type-4 [K02728; EC 3.4.25.1]
- PSMA7 (109567279): proteasome subunit alpha type-7 isoform X1 [K02731; EC 3.4.25.1]
- PSMA8 (109577989): proteasome subunit alpha type-7-like [K02731; EC 3.4.25.1]
- PSMA5 (109555980): proteasome subunit alpha type-5 [K02729; EC 3.4.25.1]
- PSMA1 (109569859): proteasome subunit alpha type-1 [K02725; EC 3.4.25.1]
- PSMA3 (109565201): proteasome subunit alpha type-3 [K02727; EC 3.4.25.1]
- PSMB6 (109574388): proteasome subunit beta type-6 [K02738; EC 3.4.25.1]
- PSMB7 (109566450): proteasome subunit beta type-7 [K02739; EC 3.4.25.1]
- PSMB3 (109574333): proteasome subunit beta type-3 [K02735; EC 3.4.25.1]
- PSMB2 (109556515): proteasome subunit beta type-2 [K02734; EC 3.4.25.1]
- PSMB5 (109564811): proteasome subunit beta type-5 [K02737; EC 3.4.25.1]
- PSMB4 (109555030): proteasome subunit beta type-4 [K02736; EC 3.4.25.1]
- PSMC1 (109565415): 26S protease regulatory subunit 4 [K03062]
- PSMC4 (109572645): LOW QUALITY PROTEIN: 26S protease regulatory subunit 6B [K03063]
- PSMC6 (109564675): 26S protease regulatory subunit 10B [K03064]
- PSMC3 (109569606): 26S protease regulatory subunit 6A [K03065]
- PSMC5 (109573392): 26S protease regulatory subunit 8 [K03066]
- PSMD2 (109557377): 26S proteasome non-ATPase regulatory subunit 2 [K03028]
- PSMD1 (109571923): 26S proteasome non-ATPase regulatory subunit 1 isoform X1 [K03032]
- PSMD3 (109573981): LOW QUALITY PROTEIN: 26S proteasome non-ATPase regulatory subunit 3 [K03033]
- PSMD9 (109571398): 26S proteasome non-ATPase regulatory subunit 9 [K06693]
- PSMD12 (109573995): LOW QUALITY PROTEIN: 26S proteasome non-ATPase regulatory subunit 12 [K03035]
- PSMD11 (109574026): 26S proteasome non-ATPase regulatory subunit 11 [K03036]
- PSMD6 (109575860): 26S proteasome non-ATPase regulatory subunit 6 [K03037]
- PSMD7 (109572755): 26S proteasome non-ATPase regulatory subunit 7 [K03038]
- PSMD4 (109555120): 26S proteasome non-ATPase regulatory subunit 4 isoform X1 [K03029]
- PSMD14 (109567114): 26S proteasome non-ATPase regulatory subunit 14 [K03030]
- PSMD8 (109572003): 26S proteasome non-ATPase regulatory subunit 8 [K03031]
- 109571712: 26S proteasome non-ATPase regulatory subunit 8-like [K03031]
- ADRM1 (109567273): proteasomal ubiquitin receptor ADRM1 [K06691]
- SEM1 (109576371): 26S proteasome complex subunit DSS1 [K10881]
- ERN1 (109574052): serine/threonine-protein kinase/endoribonuclease IRE1 [K08852; EC 2.7.11.1, 3.1.26.-]
- TRAF2 (109566626): TNF receptor-associated factor 2 [K03173; EC 2.3.2.27]
- MAP3K5 (109563980): mitogen-activated protein kinase kinase kinase 5 [K04426; EC 2.7.11.25]
- MAPK9 (109561331): mitogen-activated protein kinase 9 isoform X1 [K04440; EC 2.7.11.24]
- MAPK10 (109560650): mitogen-activated protein kinase 10 isoform X1 [K04440; EC 2.7.11.24]
- MAPK8 (109553773): mitogen-activated protein kinase 8 isoform X1 [K04440; EC 2.7.11.24]
- ATXN1L (109572480): ataxin-1-like [K23616]
- ATXN1 (109576749): ataxin-1 [K23616]
- KAT5 (109554534): histone acetyltransferase KAT5 isoform X1 [K11304; EC 2.3.1.48]
- RORA (109565074): nuclear receptor ROR-alpha [K08532]
- ATP2A3 (109574167): sarcoplasmic/endoplasmic reticulum calcium ATPase 3 isoform X1 [K05853; EC 7.2.2.10]
- ATP2A1 (109578141): sarcoplasmic/endoplasmic reticulum calcium ATPase 1 [K05853; EC 7.2.2.10]
- ATP2A2 (109571032): sarcoplasmic/endoplasmic reticulum calcium ATPase 2 isoform X1 [K05853; EC 7.2.2.10]
- CIC (109572432): LOW QUALITY PROTEIN: protein capicua homolog [K20225]
- PUM1 (109572615): pumilio homolog 1 isoform X1 [K17943]
- PUM2 (109566352): pumilio homolog 2 isoform X1 [K17943]
- TBPL2 (109564392): TATA box-binding protein-like protein 2 [K03120]
- TBPL1 (109563966): TATA box-binding protein-like protein 1 [K03120]
- TBP (109565755): TATA-box-binding protein [K03120]
- RBPJL (109567480): recombining binding protein suppressor of hairless-like protein [K06053]
- RBPJ (109560381): recombining binding protein suppressor of hairless isoform X1 [K06053]
- SP1 (109559035): transcription factor Sp1 isoform X1 [K04684]
- GTF2B (109556094): transcription initiation factor IIB isoform X1 [K03124]
- 109556819: transcription initiation factor IIB-like [K03124]
- NFYA (109577002): nuclear transcription factor Y subunit alpha isoform X1 [K08064]
- XBP1 (109571020): LOW QUALITY PROTEIN: X-box-binding protein 1 [K09027]
- MYOD1 (109569822): myoblast determination protein 1 [K09064]
- MTOR (109570401): serine/threonine-protein kinase mTOR [K07203; EC 2.7.11.1]
- ULK1 (109571223): LOW QUALITY PROTEIN: serine/threonine-protein kinase ULK1 [K21357; EC 2.7.11.1]
- ULK2 (109573261): serine/threonine-protein kinase ULK2 [K08269; EC 2.7.11.1]
- ATG101 (109559074): autophagy-related protein 101 [K19730]
- ATG13 (109569645): autophagy-related protein 13 isoform X1 [K08331]
- RB1CC1 (109568430): RB1-inducible coiled-coil protein 1 isoform X1 [K17589]
- AMBRA1 (109569559): activating molecule in BECN1-regulated autophagy protein 1 isoform X1 [K17985]
- BECN2 (109570134): beclin-2 [K08334]
- BECN1 (109574041): beclin-1 [K08334]
- PIK3R4 (109561669): phosphoinositide 3-kinase regulatory subunit 4 isoform X1 [K08333; EC 2.7.11.1]
- ATG14 (109565189): beclin 1-associated autophagy-related key regulator isoform X1 [K17889]
- NRBF2 (109553615): nuclear receptor-binding factor 2 [K21246]
- PIK3C3 (109577642): phosphatidylinositol 3-kinase catalytic subunit type 3 [K00914; EC 2.7.1.137]
- ATG2A (109554470): autophagy-related protein 2 homolog A isoform X1 [K17906]
- ATG2B (109575241): autophagy-related protein 2 homolog B [K17906]
- WIPI1 (109573378): WD repeat domain phosphoinositide-interacting protein 1 isoform X1 [K17908]
- WIPI2 (109578618): WD repeat domain phosphoinositide-interacting protein 2 [K17908]
- KCNC3 (109571930): LOW QUALITY PROTEIN: potassium voltage-gated channel subfamily C member 3 [K04889]
- KCND3 (109555926): potassium voltage-gated channel subfamily D member 3 [K04893]
- 109557883: reelin [K06249; EC 3.4.21.-]
- RELN (109557884): reelin [K06249; EC 3.4.21.-]
- VLDLR (109562921): very low-density lipoprotein receptor isoform X1 [K20053]
- DAB1 (109556240): disabled homolog 1 isoform X1 [K20054]
- PIK3CB (109559805): phosphatidylinositol 4,5-bisphosphate 3-kinase catalytic subunit beta isoform [K00922; EC 2.7.1.153]
- PIK3CD (109570415): phosphatidylinositol 4,5-bisphosphate 3-kinase catalytic subunit delta isoform [K00922; EC 2.7.1.153]
- PIK3CA (109557823): LOW QUALITY PROTEIN: phosphatidylinositol 4,5-bisphosphate 3-kinase catalytic subunit alpha isoform [K00922; EC 2.7.1.153]
- PIK3R1 (109574805): LOW QUALITY PROTEIN: phosphatidylinositol 3-kinase regulatory subunit alpha [K02649]
- PIK3R2 (109561418): phosphatidylinositol 3-kinase regulatory subunit beta [K02649]
- PIK3R3 (109556345): phosphoinositide-3-kinase regulatory subunit alpha/beta/delta [K02649]
- AKT2 (109572496): RAC-beta serine/threonine-protein kinase [K04456; EC 2.7.11.1]
- AKT3 (109570286): RAC-gamma serine/threonine-protein kinase isoform X1 [K04456; EC 2.7.11.1]
- TWNK (109579131): twinkle protein, mitochondrial isoform X1 [K17680; EC 5.6.2.3]
- ATXN10 (109559906): ataxin-10 [K19323]
- BEAN1 (109572606): protein BEAN1 isoform X1 [K19324]
- NOP56 (109567213): nucleolar protein 56 [K14564]

## Compounds on the reference map, across all species
L-Glutamate; Calcium cation; Diacylglycerol; Potassium cation; D-myo-Inositol 1,4,5-trisphosphate; Sodium cation; 1-Phosphatidyl-1D-myo-inositol 3-phosphate

This pathway is Spinocerebellar ataxia - Bos indicus (zebu cattle).
KEGG pathway biu05017
Class: Human Diseases > Neurodegenerative disease

The autosomal dominant spinocerebellar ataxias (SCAs) are a group of progressive neurodegenerative diseases characterised by loss of balance and motor coordination due to the primary dysfunction of the cerebellum. Compelling evidence points to major aetiological roles for transcriptional dysregulation, protein aggregation and clearance, autophagy, the ubiquitin-proteasome system, alterations of calcium homeostasis, mitochondria defects, toxic RNA gain-of-function mechanisms and eventual cell death with apoptotic features of neurons during SCA disease progression.

## Related pathways
- Proteasome; Calcium signaling pathway; Autophagy - animal; Protein processing in endoplasmic reticulum; Apoptosis; Glutamatergic synapse; Long-term depression
